Organism: Modestobacter roseus. Proteins placed by automatic annotation (unreviewed entries).

Sub-pathway: menaquinol from 1,4-dihydroxy-2-naphthoate
Step 1 of 2: 1,4-dihydroxy-2-naphthoate polyprenyltransferase (EC 2.5.1.74). Genes: menA (JD78_02962, A0A562IUI5)
  an all-trans-polyprenyl diphosphate + 1,4-dihydroxy-2-naphthoate + H(+) = a 2-demethylmenaquinol + CO2 + diphosphate [RHEA:26478]
Step 2 of 2: demethylmenaquinone methyltransferase (EC 2.1.1.163). Genes: menG (JD78_02956, A0A562ITS9)
  a 2-demethylmenaquinol + S-adenosyl-L-methionine = a menaquinol + S-adenosyl-L-homocysteine + H(+) [RHEA:42640]

Not placed at a step:
Member: o-succinylbenzoate synthase (EC 4.2.1.113). Genes: menC (JD78_02960, A0A562ITS4)
  (1R,6R)-6-hydroxy-2-succinyl-cyclohexa-2,4-diene-1-carboxylate = 2-succinylbenzoate + H2O [RHEA:10196]
Member: 2-succinyl-5-enolpyruvyl-6-hydroxy-3-cyclohexene-1-carboxylic-acid synthase (EC 2.2.1.9). Genes: menD (JD78_02959, A0A562IU98)
  isochorismate + 2-oxoglutarate + H(+) = 5-enolpyruvoyl-6-hydroxy-2-succinyl-cyclohex-3-ene-1-carboxylate + CO2 [RHEA:25593]
Member: 1,4-dihydroxy-2-naphthoyl-CoA synthase (EC 4.1.3.36). Genes: menB (JD78_03866, A0A562IWT9)
  2-succinylbenzoyl-CoA + H(+) = 1,4-dihydroxy-2-naphthoyl-CoA + H2O [RHEA:26562]
Other members. Genes: JD78_02263 (A0A562IRS7)

Pathway: menaquinone biosynthesis (quinol/quinone metabolism) in Modestobacter roseus.
